seleno-amino acid biosynthesis (plants)

Organism: Zea mays B97
Source: MaizeGDB_E2P2_B97 E2P2 pathway table (computationally predicted pathway/genome database)

Identifier: PWY-6936
Synonyms: Se-amino acid biosynthesis; L-selenocysteine and L-selenomethionine biosynthesis
Pathway class: Other Amino Acid Biosynthesis
Evidence in the reference record: computational

Summary (from the reference record of this pathway):
General Background Selenium is an essential micronutrient for animals and humans but has not yet been proven to be an essential micronutrient for land plants [PMID 11683552, 16307305]. There is evidence, however, of Chlamydomonas proteins that contains a selenocysteine residue suggesting that algal species might also require Se0 [PMID 17105189, 12110581]. The health requirement of Se0 for humans and animals can be met by crops and forage plants that contain selenocompounds. Helianthus annuus among the oilseed crops was shown to be a good source for this micronutrient [PMID 15012198]. In addition, there is evidence that certain seleno-compounds, including selenomethionine, have anti-carcinogenic properties [PMID 14748935]. Despite its importance as a micronutrient, higher concentrations of Se0 are toxic to humans, other animals, and plants largely because transporters and enzymes involved in sulfur and sulfo-compound metabolism can often erroneously substitute Se0 for sulfur and can misincorporate seleno-amino acids into proteins [PMID 21913064, 12753978, 16661781]. In general, plants take up both selenate and selenite from soil. A series of reduction steps converts selenate to selenide / hydrogen selenide and this is assimilated into the seleno-amino acids selenocysteine and selenomethionine [PMID 19309459]. In Se accumulator plants, these seleno-amino acids may be modified to create organic seleno-compounds for storage. Seasonal weeds like Silene gallica and Avena sterilis ludoviciana along with perennial weeds like Cirsium arvense employ this strategy and accumulate high amounts of Se0 [PMID 19800657]. Se accumulation can help to protect plants against attacks by prairie dogs, insects, and fungi (see refs in [PMID 21628258]). Other plants, like Arabidopsis thaliana col generate seleno-compounds as well, but rather than storing them, they transform them into less toxic volatile compounds such as dimethyl selenide (DMSe) that can then be released from the plants [PMID 10759525]. This process is also called phytovolatilization [PMID 19656903]. While these strategies directly benefit the plants that employ them, they can also be put to use for the phytoremediation of seleniferous soils that contain dangerously high amounts of Se0. Numerous insights into endogenous seleno-compound metabolism in plants have been gained through efforts to engineer plants that show improved selenium phytoremediation abilities [PMID 15005814, 19800657, 19893365, 17445958, 10759525]. About this pathway Selenocysteine formation likely parallels the cysteine biosynthetic pathway in plants, and may use many of the same enzymes.The first step in cysteine biosynthesis involes a serine acetyltransferase (SAT). While there is definite evidence of enzymes capable of producing O-acetyl-L-serine in Arabidopsis and many other plant species, these enzymes have not yet been explicitly linked to selenium metabolism in planta. In fact, when SAT activity is compared across different Astragalus species that accumulate vastly different levels of selenium, no correlation is detected [PMID 15941393]. Selenocysteine formation is likely to be catalyzed by O-acetyl-L-serine (thiol) lyase (OAS-TL) enzymes and selenocysteine production in the presence of O-acteyl-serine has been measured in a number of plants including including Pisum sativum (pea), clover, and several Astralagus species. This activity could be competitively inhibited by sulfur, and conversely, cysteine biosynthesis could be competetively inhibited by selenium, arguing that these reactions are catalyzed by the same enzymes. Direct evidence for OAS-TL-based production of selenocysteine has only been demonstrated in the bacteria Paracoccus denitrificans to date [PMID 14692], but it is likely that plant OAS-TLs catalyze this reaction, too. L-selenocystathionine production probably depends on the activity of the cystathionine synthase enzymes that play a comparable role in sulfate metabolism. Over-expression of an Arabidopsis CGS1 enzyme in Brassica juncea appears to increase flux through this pathway and leads to higher levels of volatile selenium compound production [PMID 14618405]. Evidence for activity of the next enzyme in the pathway, β-(seleno)cystathionine lyase can be detected in plant extracts from several species including selenium non-accumulators, such as spinach (see L-cystathione β-lyase / β L-selenocystathionase ), pea and Se accumulators, such as Astragalus bisulcatus. As seen for many other enzymes in this pathway, it is active with both the sulfur and selenium analogs. The final step toward selenomethionine biosynthesis could be catalyzed by at least three different types of enzymes if the proteins involved in methionine biosynthesis II also participate in selenomethionine (Se-Met) metabolism. For instance, E.coli has both cobalamin-dependent (2.1.1.13) and cobalamin-independent enzymes (2.1.1.14) that can catalyze the formation of Se-Met [PMID 11078203]. No cobalamin-independent candidates have been found in Arabidopsis. On the other hand, it does have three cobalamin-independent methionine synthases (see 2.1.14) which could also potentially accept selenohomocysteine, but their role in seleno-amino acid biosynthesis has not yet been tested [PMID 15024005]. These seleno-amino acids can be misincorporated during protein synthesis. To prevent this, selenium accumulating or hyperaccumulating plants typically transform them into non-coding seleno-amino acids, such as Se-methylselenocysteine or other related compounds. Non-accumulating plants employ a different strategy and further metabolize these seleno-amino acids into the production of volatile compounds that can be released into the atmosphere [PMID 16307305].

Steps:
1. L-serine + acetyl-CoA => O-acetyl-L-serine + coenzyme A (EC 2.3.1.30; SERINE-O-ACETTRAN-RXN)
   enzyme: serine O-acetyltransferase, encoded by Zm00018ab002890, Zm00018ab008420, Zm00018ab206950, Zm00018ab307020, Zm00018ab379420
2. O-acetyl-L-serine + hydrogen selenide => L-selenocysteine + acetate + H+ (EC 2.5.1.47; RXN-12726)
   enzyme: cysteine synthase, encoded by Zm00018ab009080, Zm00018ab034330, Zm00018ab043380, Zm00018ab091130, Zm00018ab131240, Zm00018ab154730, Zm00018ab349980, Zm00018ab394690, Zm00018ab394800, Zm00018ab394810, Zm00018ab394840
3. L-selenocysteine + O-phospho-L-homoserine => phosphate + L-selenocystathionine (EC 2.5.1; RXN-12728)
   no enzyme is linked to this step in the database
4. L-selenocystathionine + H2O => seleno-L-homocysteine + pyruvate + ammonium (EC 4.4.1.13; RXN-12729)
   no enzyme is linked to this step in the database
5. seleno-L-homocysteine + 5-methyltetrahydropteroyl tri-L-glutamate => L-selenomethionine + tetrahydropteroyl tri-L-glutamate (EC 2.1.1.14; RXN-12730)
   enzyme: 5-methyltetrahydropteroyltriglutamate--homocysteine S-methyltransferase, encoded by Zm00018ab034250, Zm00018ab055160, Zm00018ab226840

Genes (19): Zm00018ab002890, Zm00018ab008420, Zm00018ab206950, Zm00018ab307020, Zm00018ab379420, Zm00018ab009080, Zm00018ab034330, Zm00018ab043380, Zm00018ab091130, Zm00018ab131240, Zm00018ab154730, Zm00018ab349980, Zm00018ab394690, Zm00018ab394800, Zm00018ab394810, Zm00018ab394840, Zm00018ab034250, Zm00018ab055160, Zm00018ab226840
